Isoleucine, leucine, valine biosynthesis in Chenggangzhangella methanolivorans CHL1

Genome GCF_019797865.1 (Alphaproteobacteria); 8 of 11 orthologous groups present.

- IlvA, Threonine deaminase (COG1171; EC 4.3.1.19): K6K41_RS18510 (WP_261401729.1, 504 aa), K6K41_RS19915 (WP_261401942.1, 315 aa)
- IlvB, Acetolactate synthase large subunit (COG0028; EC 2.2.1.6): K6K41_RS04220 (WP_261405637.1, 583 aa), K6K41_RS10665 (WP_261405016.1, 574 aa), K6K41_RS12085 (WP_261405244.1, 557 aa), K6K41_RS26625 (WP_261403034.1, 580 aa)
- IlvH, Acetolactate synthase small subunit (COG0440; EC 2.2.1.6): K6K41_RS04215 (WP_261404039.1, 182 aa)
- IlvD, Dihydroxyacid dehydratase (COG0129; EC 4.2.1.9): K6K41_RS24480 (WP_261402668.1, 602 aa), K6K41_RS27100 (WP_261403104.1, 574 aa)
- LeuC, 3-isopropylmalate dehydratase large subunit (COG0065; EC 4.2.1.33): K6K41_RS10140 (WP_261404928.1, 470 aa)
- LeuD, 3-isopropylmalate dehydratase small subunit (COG0066; EC 4.2.1.33): K6K41_RS16090 (WP_261401355.1, 201 aa)
- IlvE, Branched-chain amino acid aminotransferase (COG0115; EC 2.6.1.42): K6K41_RS00580 (WP_261403510.1, 287 aa), K6K41_RS07725 (WP_261404562.1, 299 aa), K6K41_RS18555 (WP_261401735.1, 272 aa)
- AspB, Alanine aminotransferase (COG0436; EC 2.6.1.2): K6K41_RS23145 (WP_261402450.1, 400 aa), K6K41_RS26490 (WP_261403016.1, 405 aa), K6K41_RS28815 (WP_261403367.1, 383 aa)
Not found in this genome: IlvC (COG0059), LeuA (COG0119), TyrB (COG1448)
